MapMan bin: Cellular respiration > oxidative phosphorylation > NADH dehydrogenase complex > module N (electron input) > component NQO2
Species: Elaeis guineensis
Database: MapMan bin assignment (PLAZA 5.0)
Identifier: 2.4.1.1.2
Parent bin: Cellular respiration > oxidative phosphorylation > NADH dehydrogenase complex > module N (electron input)

Genes assigned to this bin (1):
- p5.00_sc00127_p0064
